AMP biosynthesis via salvage pathway in Cohaesibacter marisflavi

Class: Purine metabolism. Proteins placed by automatic annotation (unreviewed entries).

Sub-pathway: AMP from ADP
Step 1 of 1: adenylate kinase (EC 2.7.4.3). Genes: adk (SAMN04488056_104398, A0A1I5G801)
  AMP + ATP = 2 ADP [RHEA:12973]

Sub-pathway: AMP from adenine
Step 1 of 1: adenine phosphoribosyltransferase (EC 2.4.2.7). Genes: apt (SAMN04488056_106222, A0A1I5HG06)
  AMP + diphosphate = 5-phospho-alpha-D-ribose 1-diphosphate + adenine [RHEA:16609]
